Organism: Persicirhabdus sediminis. Proteins placed by automatic annotation (unreviewed entries).

Other members. Genes: lspA (JIN82_04815, A0A8J7MCB8)

Pathway: lipoprotein biosynthesis (signal peptide cleavage) (protein modification) in Persicirhabdus sediminis.
